# Vesicle trafficking > post-Golgi trafficking > vesicle tethering > TRAPP-II complex-specific components > component TRS120/VAN4

Organism: Quercus lobata
Source: MapMan bin assignment (PLAZA 5.0)

Genes assigned to this bin (1):
- QL02p020149

Identifier: 22.3.4.6.1
Parent bin: Vesicle trafficking > post-Golgi trafficking > vesicle tethering > TRAPP-II complex-specific components
